One subsystem of Gut microbiome atlas model msp_0876, a genome-scale metabolic model of unclassified Oscillospiraceae (metagenomic species pangenome msp_0876): 4 reactions.
The model file names no subsystems; reactions are grouped by the subsystem or pathway that their identifiers have in BiGG, VMH, KEGG or MetaCyc, so a group may be only a fragment of its pathway.

reaction | equation | compartment | EC | gene rule | PMID
acetyl-CoA:phosphate acetyltransferase | Phosphate + H+ + Propionyl-CoA <-> CoA + Propionyl phosphate | cytosol | 2.3.1.8 | - | -
ATP:acetate phosphotransferase | ADP + Propionyl phosphate -> ATP + H+ + Propionate | cytosol | 2.7.2.1, 2.7.2.15 | - | -
Glycerone-phosphate phospho-lyase | Glycerone-phosphate -> Phosphate + H+ + 2-Oxopropanal | cytosol | 4.2.3.3 | - | -
Acetoacetyl-CoA:acetate CoA-transferase | Acetate + Acetoacetyl-CoA <-> Acetyl-CoA + Acetoacetate | cytosol | 2.8.3.8 | - | -

Subsystem: Propanoate metabolism